MapMan bin: Protein biosynthesis > organelle translation machineries > plastidial ribosome > small subunit proteome > psRPS7 component
Species: Arabidopsis thaliana
Database: MapMan bin assignment (Mercator4 X4, Ensembl Plants 39)
Identifier: 17.6.2.2.7
Parent bin: Protein biosynthesis > organelle translation machineries > plastidial ribosome > small subunit proteome

Genes assigned to this bin (1):
- rps7 (ribosomal protein S7)
